Propanoate metabolism in unclassified Candidatus Gastranaerophilales (metagenomic species pangenome msp_0998)
Subsystem of Gut microbiome atlas model msp_0998, a genome-scale metabolic model of unclassified Candidatus Gastranaerophilales (metagenomic species pangenome msp_0998). It holds 3 reactions.
The model file names no subsystems; reactions are grouped by the subsystem or pathway that their identifiers have in BiGG, VMH, KEGG or MetaCyc, so a group may be only a fragment of its pathway.

1. Acetoacetyl-CoA:acetate CoA-transferase (rxn00990), EC 2.8.3.8
   Acetate + Acetoacetyl-CoA <=> Acetyl-CoA + Acetoacetate  (cytosol)

2. Propane-1,3-diol:NAD+ 1-oxidoreductase (rxn01710), EC 1.1.1.202
   NADH + H+ + Propanal => NAD + Optal  (cytosol)

3. aldose reductase (methylglyoxal) (rxn01832), EC 1.1.1.-
   NADPH + H+ + 2-Oxopropanal => NADP + Acetol  (cytosol)